Organism: Vanilla planifolia
Source: MapMan bin assignment (PLAZA 5.0)

Component FtsH1/2/5/6/8 (2):
HPP92_012953, HPP92_025467

Component FtsH7/9 (1):
HPP92_012628

MapMan bin: Protein homeostasis > proteolysis > metallopeptidase activities > FtsH endopeptidase activities > FtsH plastidial protease complexes
Identifier: 19.4.5.8.2
Parent bin: Protein homeostasis > proteolysis > metallopeptidase activities > FtsH endopeptidase activities
Child terms with annotated genes: Protein homeostasis > proteolysis > metallopeptidase activities > FtsH endopeptidase activities > FtsH plastidial protease complexes > component FtsH1/2/5/6/8 (2); Protein homeostasis > proteolysis > metallopeptidase activities > FtsH endopeptidase activities > FtsH plastidial protease complexes > component FtsH7/9 (1)
